# Citrate cycle (TCA cycle) - Campylobacter ureolyticus
KEGG pathway cure00020
Organism: Campylobacter ureolyticus (Prokaryotes > Bacteria > Campylobacterota > Campylobacter)
Derived from the reference map by orthology, which does not show that the pathway is active here.
Class: Metabolism > Carbohydrate metabolism

The citrate cycle (TCA cycle, Krebs cycle) is an important aerobic pathway for the final steps of the oxidation of carbohydrates and fatty acids. The cycle starts with acetyl-CoA, the activated form of acetate, derived from glycolysis and pyruvate oxidation for carbohydrates and from beta oxidation of fatty acids. The two-carbon acetyl group in acetyl-CoA is transferred to the four-carbon compound of oxaloacetate to form the six-carbon compound of citrate. In a series of reactions two carbons in citrate are oxidized to CO2 and the reaction pathway supplies NADH for use in the oxidative phosphorylation and other metabolic processes. The pathway also supplies important precursor metabolites including 2-oxoglutarate. At the end of the cycle the remaining four-carbon part is transformed back to oxaloacetate. According to the genome sequence data, many organisms seem to lack genes for the full cycle, but contain genes for specific segments.

## Citrate cycle, first carbon oxidation, oxaloacetate => 2-oxoglutarate (module M00010, complete in this genome)
(1) Oxaloacetate + Acetyl-CoA <=> Citrate. Citrate + CoA <=> Acetyl-CoA + H2O + Oxaloacetate (R00351, EC 2.3.3.1). Catalysed by citrate synthase: gltA (CUREO_0206).
(2) Citrate <=> Isocitrate. Citrate <=> cis-Aconitate + H2O (R01325, EC 4.2.1.3). Catalysed by aconitate hydratase 2 / 2-methylisocitrate dehydratase: acnB (CUREO_0859). Then: Isocitrate <=> cis-Aconitate + H2O (R01900, EC 4.2.1.3). Catalysed by aconitate hydratase 2 / 2-methylisocitrate dehydratase: acnB. Alternatively: Citrate <=> Isocitrate (R01324, EC 4.2.1.3). Catalysed by aconitate hydratase 2 / 2-methylisocitrate dehydratase: acnB.
(3) Isocitrate => 2-Oxoglutarate. Isocitrate + NADP+ <=> Oxalosuccinate + NADPH + H+ (R01899, EC 1.1.1.42). Catalysed by isocitrate dehydrogenase: icd (CUREO_0776). Then: Oxalosuccinate <=> 2-Oxoglutarate + CO2 (R00268, EC 1.1.1.42). Catalysed by isocitrate dehydrogenase: icd. Alternatively: Isocitrate + NADP+ <=> 2-Oxoglutarate + CO2 + NADPH + H+ (R00267, EC 1.1.1.42). Catalysed by isocitrate dehydrogenase: icd.

## Citrate cycle (TCA cycle, Krebs cycle) (module M00009, partly present)
(1) Acetyl-CoA + Oxaloacetate <=> Citrate. Reaction R00351 (gltA), as in step 1 of module M00010.
(2) Citrate <=> Isocitrate. Reaction R01325 (acnB), as in step 2 of module M00010. Then: Reaction R01900 (acnB), as in step 2 of module M00010. Alternatively: Reaction R01324 (acnB), as in step 2 of module M00010.
(3) Isocitrate => 2-Oxoglutarate. Reaction R01899 (icd), as in step 3 of module M00010. Then: Reaction R00268 (icd), as in step 3 of module M00010. Alternatively: Reaction R00267 (icd), as in step 3 of module M00010.
(4) 2-Oxoglutarate + Enzyme N6-(lipoyl)lysine => [Dihydrolipoyllysine-residue succinyltransferase] S-succinyldihydrolipoyllysine. Reaction R00621 then R03316 or R01700. No gene is listed for this step.
(5) [Dihydrolipoyllysine-residue succinyltransferase] S-succinyldihydrolipoyllysine <=> Succinyl-CoA + Enzyme N6-(dihydrolipoyl)lysine. Reaction R02570. No gene is listed for this step.
(6) Enzyme N6-(dihydrolipoyl)lysine <=> Enzyme N6-(lipoyl)lysine. Reaction R07618. No gene is listed for this step.
- Alternative to steps 4-5: 2-Oxoglutarate <=> Succinyl-CoA. 2 Reduced ferredoxin + Succinyl-CoA + CO2 + 2 H+ <=> 2 Oxidized ferredoxin + 2-Oxoglutarate + CoA (R01197, EC 1.2.7.11, 1.2.7.3). Catalysed by 2-oxoglutarate/2-oxoacid ferredoxin oxidoreductase subunit alpha: oorA (CUREO_0781); 2-oxoglutarate/2-oxoacid ferredoxin oxidoreductase subunit beta: oorB (CUREO_0782); 2-oxoglutarate ferredoxin oxidoreductase subunit delta: oorD (CUREO_0780); 2-oxoglutarate ferredoxin oxidoreductase subunit gamma: oorC (CUREO_0783).
(7) Succinyl-CoA <=> Succinate. ATP + Succinate + CoA <=> ADP + Orthophosphate + Succinyl-CoA (R00405, EC 6.2.1.5). Catalysed by succinyl-CoA synthetase alpha subunit: sucD (CUREO_0779); succinyl-CoA synthetase beta subunit: sucC (CUREO_0778).
(8) Succinate <=> Fumarate. Quinone + Succinate <=> Hydroquinone + Fumarate (R02164, EC 1.3.5.1). Catalysed by succinate dehydrogenase flavoprotein subunit: frdA (CUREO_0979); succinate dehydrogenase iron-sulfur subunit: frdB (CUREO_0978); succinate dehydrogenase subunit C: frdC (CUREO_0980).
(9) Fumarate <=> (S)-Malate. (S)-Malate <=> Fumarate + H2O (R01082, EC 4.2.1.2). Catalysed by fumarate hydratase subunit alpha: CUREO_0480; fumarate hydratase subunit beta: CUREO_0481.
(10) (S)-Malate <=> Oxaloacetate. (S)-Malate + NAD+ <=> Oxaloacetate + NADH + H+ (R00342, EC 1.1.1.37). Catalysed by malate dehydrogenase: mdh (CUREO_0777).

## Further reactions
- Pyruvate <=> Acetyl-CoA. 2 Reduced ferredoxin + Acetyl-CoA + CO2 + 2 H+ <=> 2 Oxidized ferredoxin + Pyruvate + CoA (R01196, EC 1.2.7.1, 1.2.7.11). Catalysed by 2-oxoglutarate/2-oxoacid ferredoxin oxidoreductase subunit alpha: oorA; 2-oxoglutarate/2-oxoacid ferredoxin oxidoreductase subunit beta: oorB; pyruvate-ferredoxin/flavodoxin oxidoreductase: por (CUREO_0514).
- Oxaloacetate => Phosphoenolpyruvate. ATP + Oxaloacetate <=> ADP + Phosphoenolpyruvate + CO2 (R00341, EC 4.1.1.49). Catalysed by phosphoenolpyruvate carboxykinase (ATP): pckA (CUREO_0351).
- Pyruvate => Oxaloacetate. ATP + Pyruvate + HCO3- <=> ADP + Orthophosphate + Oxaloacetate (R00344, EC 6.4.1.1). Catalysed by pyruvate carboxylase subunit A: pycA (CUREO_0756); pyruvate carboxylase subunit B: pycB (CUREO_0320).

## Modules complete in this genome
- Citrate cycle, first carbon oxidation, oxaloacetate => 2-oxoglutarate (M00010)
- Gluconeogenesis, oxaloacetate => fructose-6P (M00003)
- Pyruvate oxidation, pyruvate => acetyl-CoA (M00307)
